Metabolic network rhea_LACLA of Lactococcus lactis subsp. lactis (strain IL1403) (Streptococcus lactis): one group of reactions.

- homoserine O-acetyltransferase: acetyl-CoA + L-homoserine <=> CoA + O-acetyl-L-homoserine [generic compartment 1]. Genes: L0101
- beta-ketoacyl-[acyl-carrier-protein] synthase III: 3-oxobutanoyl-[ACP] + CoA + CO2 <=> acetyl-CoA + carboxyacetyl-[acyl-carrier protein] [generic compartment 1]. Genes: L0182
- N(6)-L-threonylcarbamoyladenine synthase: adenosine(37) in tRNA + L-threonylcarbamoyladenylate <=> N(6)-L-threonylcarbamoyladenosine(37) in tRNA + AMP [generic compartment 1]. Genes: L93500
- phosphate acyltransferase: a fatty acyl-[ACP] + phosphate <=> holo-[ACP] + an acyl phosphate [generic compartment 1]. Genes: L71174
- 2-isopropylmalate synthase: acetyl-CoA + 3-methyl-2-oxobutanoate + H2O <=> CoA + H(+) + (2S)-2-isopropylmalate [generic compartment 1]. Genes: LL1217.1
- formate C-acetyltransferase: acetyl-CoA + formate <=> CoA + pyruvate [generic compartment 1]. Genes: L57408
- tetrahydrodipicolinate N-acetyltransferase: acetyl-CoA + (S)-2,3,4,5-tetrahydrodipicolinate + H2O <=> CoA + L-2-acetamido-6-oxoheptanedioate [generic compartment 1]. Genes: L79267
- glutamate N-acetyltransferase: N-acetyl-L-glutamate + L-ornithine <=> L-glutamate + N(2)-acetyl-L-ornithine [generic compartment 1]. Genes: L0105
- galactoside O-acetyltransferase: acetyl-CoA + a beta-D-galactoside <=> CoA + a 6-acetyl-beta-D-galactoside [generic compartment 1]. Genes: L0026
- glucosamine-1-phosphate N-acetyltransferase: acetyl-CoA + alpha-D-glucosamine 1-phosphate <=> CoA + N-acetyl-alpha-D-glucosamine 1-phosphate + H(+) [generic compartment 1]. Genes: L134450
- acyl phosphate:glycerol-3-phosphate acyltransferase: a 1-acyl-sn-glycero-3-phosphate + phosphate <=> an acyl phosphate + sn-glycerol 3-phosphate [generic compartment 1]. Genes: L5517
- amino-acid N-acetyltransferase: acetyl-CoA + L-glutamate <=> CoA + N-acetyl-L-glutamate + H(+) [generic compartment 1]. Genes: L0105

Group: Transferases: acyltransferases (EC 2.3)
